Riboflavin biosynthesis in Bacteroides graminisolvens DSM 19988 = JCM 15093

Class: Cofactor biosynthesis. Proteins placed by automatic annotation (unreviewed entries).

Sub-pathway: 2-hydroxy-3-oxobutyl phosphate from D-ribulose 5-phosphate
Step 1 of 1: 3,4-dihydroxy-2-butanone-4-phosphate synthase (EC 4.1.99.12); GTP cyclohydrolase II (EC 3.5.4.25). Genes: ribBA (JCM15093_15, A0A069CXH4)
  D-ribulose 5-phosphate = (2S)-2-hydroxy-3-oxobutyl phosphate + formate + H(+) [RHEA:18457]
  GTP + 4 H2O = 2,5-diamino-6-hydroxy-4-(5-phosphoribosylamino)-pyrimidine + formate + 2 phosphate + 3 H(+) [RHEA:23704]

Sub-pathway: 5-amino-6-(D-ribitylamino)uracil from GTP
Step 2 of 4: diaminohydroxyphosphoribosylaminopyrimidine deaminase (EC 3.5.4.26); 5-amino-6-(5-phosphoribosylamino)uracil reductase (EC 1.1.1.193). Genes: JCM15093_59 (A0A069CY63)
  2,5-diamino-6-hydroxy-4-(5-phosphoribosylamino)-pyrimidine + H2O + H(+) = 5-amino-6-(5-phospho-D-ribosylamino)uracil + NH4(+) [RHEA:21868]
  5-amino-6-(5-phospho-D-ribitylamino)uracil + NADP(+) = 5-amino-6-(5-phospho-D-ribosylamino)uracil + NADPH + H(+) [RHEA:17845]

Sub-pathway: riboflavin from 2-hydroxy-3-oxobutyl phosphate and 5-amino-6-(D-ribitylamino)uracil
Step 1 of 2: 6,7-dimethyl-8-ribityllumazine synthase (EC 2.5.1.78). Genes: ribH (JCM15093_1503, A0A069D1X8)
  (2S)-2-hydroxy-3-oxobutyl phosphate + 5-amino-6-(D-ribitylamino)uracil = 6,7-dimethyl-8-(1-D-ribityl)lumazine + phosphate + 2 H2O + H(+) [RHEA:26152]
